sinapate ester biosynthesis

Organism: Zea mays CML247
Source: MaizeGDB_E2P2_CML247 E2P2 pathway table (computationally predicted pathway/genome database)

Reactions in order:
1. 1-O-sinapoyl-β-D-glucose + choline => O-sinapoylcholine + D-glucopyranose (EC 2.3.1.91; 2.3.1.91-RXN)
   enzyme: sinapoylglucose--choline O-sinapoyltransferase, encoded by Zm00023ab315220
   follows step 3
2. H2O + O-sinapoylcholine => H+ + choline + sinapate (EC 3.1.1.49; SINAPINE-ESTERASE-RXN)
   enzyme: sinapine esterase, encoded by Zm00023ab030250, Zm00023ab030300, Zm00023ab066290, Zm00023ab124660, Zm00023ab162520, Zm00023ab162560, Zm00023ab162570, Zm00023ab162580, Zm00023ab162590, Zm00023ab162600, Zm00023ab166260, Zm00023ab229690, Zm00023ab253860, Zm00023ab338660, Zm00023ab338670, Zm00023ab348700, Zm00023ab368930, Zm00023ab370210
3. UDP-α-D-glucose + sinapate => 1-O-sinapoyl-β-D-glucose + UDP (EC 2.4.1.120; SINAPATE-1-GLUCOSYLTRANSFERASE-RXN)
   no enzyme is linked to this step in the database
4. 2 1-O-sinapoyl-β-D-glucose => 1,2-di-O-sinapoyl-β-D-glucose + D-glucopyranose (EC 2.3.1.103; 2.3.1.103-RXN)
   no enzyme is linked to this step in the database
5. 1-O-sinapoyl-β-D-glucose + (S)-malate => sinapoyl-(S)-malate + D-glucopyranose (EC 2.3.1.92; 2.3.1.92-RXN)
   no enzyme is linked to this step in the database
   follows step 3

Genes (19): Zm00023ab315220, Zm00023ab030250, Zm00023ab030300, Zm00023ab066290, Zm00023ab124660, Zm00023ab162520, Zm00023ab162560, Zm00023ab162570, Zm00023ab162580, Zm00023ab162590, Zm00023ab162600, Zm00023ab166260, Zm00023ab229690, Zm00023ab253860, Zm00023ab338660, Zm00023ab338670, Zm00023ab348700, Zm00023ab368930, Zm00023ab370210

Identifier: PWY-3301
Pathway class: Cinnamate Biosynthesis
Linked pathways: sinapate -> ferulate and sinapate biosynthesis -> free phenylpropanoid acid biosynthesis
Evidence in the reference record: experimental
References: PMID 8972602, 11080303, 8382030, 15053762, 9880351, 11080161, 0009618461

Summary (from the reference record of this pathway):
General information: Sinapoylesters (sinapoylmalate, sinapoylcholine) have been found predominantly in the Brassicaceae family, where those esters are among the major soluble phenylpropanoid metabolites to be accumulated [PMID 8972602]. While the function of sinapoylcholine as such is not yet elucidated, sinapoylmalate has been found to act as an UV-B protectant in vegetative plant tissues [PMID 11080303]. It has been established that each of the sinapoyl esters are produced and utilized at different times in the course of the plant's development. During the germination of the seeds the formation of sinapoylglucose and sinapoylcholine prevails, which is reflected by the fact that most crucifer seeds are especially rich of sinapoylcholine (sinapine) [PMID 8382030]. The sinapine esterase hydrolyzes sinapine producing sinapate and choline which has been proposed to be needed for the biosynthesis of phosphatidylcholine (choline biosynthesis III) in the growing seedlings. In this development stage the seedlings use the released sinapate to produce sinapoylmalate via the intermediate sinapoylglucose [PMID 8972602] to increase UV-B tolerance. Sinapoylmalate is not produced under light limiting conditions, implicating that a light factor may be required for the final assembly of the compound [PMID 9880351]. This finding fits in the role and timed appearance of sinapoylmalate. Indeed, dark-grown seedlings contain considerably less sinapoylmalate and accumulate another sinapate ester, 1,2-disinapoylglucose instead. This has been discussed as a 'disproportionation' reaction to channel 1-sinapoylglucose towards diverse metabolic products in response to developmental circumstances. It has been shown that the biosynthesis and deposition of sinapate esters takes place in the vacuole, whereas the energy rich compound sinapoylglucose is probably formed in the cytosol. Sinapoylmalate has also been found to be accumulated in the adaxial surface of the leaves, suggesting the possibility of a transportation step between biosynthesis and accumulation of sinapate esters [PMID 9880351]. Special information: The sinapate ester pathway is governed by five enzymes, which appear to be transcriptional regulated in response to seed and seedling development. It has been proposed that the transcriptional control of the glucosyltransferase and sinapoyltransferases link sinapate to the sinapate ester pathway in a coordinated manner [PMID 15053762]. However, how the sinapate ester pathway is actually regulated is still a matter of debate. Based on results with a mutant line of Arabidopsis thaliana with enhanced expression of the gene encoding cinnamate 4-hydroxylase (C4H) coinciding with a increased production of sinapate esters, the C4H was proposed to be the rate-limiting step of this pathway [PMID 11080161]. This enzyme catalyzes the first step in the phenylpropanoid acid biosynthetic sequence leading to sinapic acid, the direct precursor for the sinapate esters. This sequence is also involved in the biosynthesis of syringyl lignin, where the ferulate-5-hydroxylase (F5H) catalyzing the final step to sinapate, is considered as a rate-limiting step [PMID 0009618461]. Consequently, this enzyme was proposed to be regulatory for the sinapate ester biosynthesis as well. However, Ruegger and coworkers [PMID 9880351] could demonstrate that, while F5H is regulatory involved in the making of syringyl lignin its role in sinapate ester biosynthesis is different. The results of this work point out either a more upstream transcriptional regulation excluding the phenylpropanoid acid pathway or a regulation which may be posttranscriptional in nature. Sinapoylesters are considered as antinutritive compounds, contributing to bitter taste, forming complexes with proteins during oil refining, and overall diminishing the value of seeds for human purposes. Special attention within this area is given to the prime model plant Arabidopsis thaliana, where the pathway has already been investigated on the molecular level [PMID 15053762].
